A KEGG organism pathway
Organism: Mustela nigripes (black-footed ferret) (Eukaryotes > Animals > Mammals > Carnivora)
The steps and any description are KEGG's general ones. This genome's genes are matched to them by orthology.

Interactions and regulation (reference wiring, genes placed by orthology)
* Hydrochloric acid activates 132007274 [PGA]/132020475 [PGA].

Genes
* DPP4 (132013787): dipeptidyl peptidase 4 isoform X1 [K01278; EC 3.4.14.5]
* PRCP (132024804): lysosomal Pro-X carboxypeptidase [K01285; EC 3.4.16.2]
* CPB1 (132010155): carboxypeptidase B [K01291; EC 3.4.17.2]
* CPA2 (132014926): carboxypeptidase A2 [K01298; EC 3.4.17.15]
* CPB2 (132002470): carboxypeptidase B2 isoform X1 [K01300; EC 3.4.17.20]
* 132008800: chymotrypsinogen 2 [K01310; EC 3.4.21.1]
* 132009000: transmembrane protease serine 9-like [K01310; EC 3.4.21.1]
* 132009001: chymotrypsinogen B-like [K01310; EC 3.4.21.1]
* 132014888: serine protease 1 [K01312; EC 3.4.21.4]
* 132014889: serine protease 1-like isoform X1 [K01312; EC 3.4.21.4]
* 132014890: serine protease 1-like [K01312; EC 3.4.21.4]
* PRSS2 (132015230): trypsin-2 [K01312; EC 3.4.21.4]
* 132001620: proproteinase E [K01345; EC 3.4.21.70]
* MME (132012112): neprilysin [K01389; EC 3.4.24.11]
* MEP1A (132017270): meprin A subunit alpha [K01395; EC 3.4.24.18]
* ATP1A1 (132001352): sodium/potassium-transporting ATPase subunit alpha-1 isoform X1 [K01539; EC 7.2.2.13]
* ATP1A3 (132005001): sodium/potassium-transporting ATPase subunit alpha-3 isoform X1 [K01539; EC 7.2.2.13]
* ATP1A2 (132025789): sodium/potassium-transporting ATPase subunit alpha-2 [K01539; EC 7.2.2.13]
* ATP1A4 (132025790): sodium/potassium-transporting ATPase subunit alpha-4 [K01539; EC 7.2.2.13]
* ATP1B2 (132003427): sodium/potassium-transporting ATPase subunit beta-2 isoform X1 [K01540]
* ATP1B4 (132007387): protein ATP1B4 isoform X1 [K01540]
* ATP1B3 (132012176): sodium/potassium-transporting ATPase subunit beta-3 [K01540]
* ATP1B1 (132025324): sodium/potassium-transporting ATPase subunit beta-1 [K01540]
* KCNE3 (132024376): potassium voltage-gated channel Isk-related subfamily E member 3 [K04897]
* KCNK5 (132018085): potassium channel subfamily K member 5 [K04916]
* KCNQ1 (132016880): potassium voltage-gated channel KQT-like subfamily member 1 [K04926]
* KCNN4 (132004994): potassium intermediate/small conductance calcium-activated channel subfamily N member 4 [K04945]
* KCNJ13 (132013649): potassium inwardly-rectifying channel subfamily J member 13 [K05006]
* SLC6A19 (132028182): sodium-dependent neutral amino acid transporter B(0)AT1 [K05334]
* SLC1A1 (132024856): solute carrier family 1 (neuronal/epithelial high affinity glutamate transporter), member 1 [K05612]
* SLC1A5 (132004859): solute carrier family 1 (neutral amino acid transporter), member 5 [K05616]
* SLC8A3 (132000077): sodium/calcium exchanger 3 isoform X1 [K05849]
* SLC8A2 (132004989): sodium/calcium exchanger 2 [K05849]
* SLC8A1 (132021319): sodium/calcium exchanger 1 isoform X1 [K05849]
* 132007274: pepsin A [K06002; EC 3.4.23.1]
* 132020475: pepsin F-like [K06002; EC 3.4.23.1]
* COL1A1 (132003979): collagen alpha-1(I) chain [K06236]
* COL1A2 (132015941): collagen alpha-2(I) chain [K06236]
* COL4A2 (132002766): collagen alpha-2(IV) chain isoform X1 [K06237]
* COL4A1 (132002767): collagen alpha-1(IV) chain [K06237]
* COL4A6 (132007451): collagen alpha-6(IV) chain [K06237]
* COL4A5 (132007483): collagen alpha-5(IV) chain [K06237]
* COL4A4 (132013607): collagen alpha-4(IV) chain isoform X1 [K06237]
* COL4A3 (132013610): collagen alpha-3(IV) chain isoform X1 [K06237]
* 132010492: LOW QUALITY PROTEIN: collagen alpha-4(VI) chain-like [K06238]
* COL6A5 (132011781): collagen alpha-5(VI) chain [K06238]
* COL6A6 (132011782): collagen alpha-6(VI) chain [K06238]
* COL6A1 (132012489): collagen alpha-1(VI) chain [K06238]
* COL6A2 (132012490): collagen alpha-2(VI) chain isoform X1 [K06238]
* COL6A3 (132013678): collagen alpha-3(VI) chain [K06238]
* SLC3A2 (132019833): 4F2 cell-surface antigen heavy chain [K06519]
* COL18A1 (132012479): collagen alpha-1(XVIII) chain isoform X1 [K06823]
* COL17A1 (132016756): collagen type XVII alpha [K07603]
* COL9A2 (132000645): collagen alpha-2(IX) chain isoform X1 [K08131]
* COL9A1 (132017222): LOW QUALITY PROTEIN: collagen alpha-1(IX) chain [K08131]
* COL9A3 (132022096): collagen alpha-3(IX) chain [K08131]
* COL12A1 (132017925): collagen type XII alpha [K08132]
* COL14A1 (132014263): collagen type XIV alpha [K08133]
* COL15A1 (132024568): collagen type XV alpha [K08135]
* SLC16A10 (132018365): MFS transporter, MCT family, solute carrier family 16 (monocarboxylic acid transporters), member 10 [K08187]
* MEP1B (132022997): meprin A subunit beta [K08606; EC 3.4.24.63]
* 132014923: carboxypeptidase A1 [K08779; EC 3.4.17.1]
* CPA3 (132010154): mast cell carboxypeptidase A [K08780; EC 3.4.17.1]
* CTRL (132004921): chymotrypsin-like protease [K09632; EC 3.4.21.-]
* ACE2 (132006914): angiotensin-converting enzyme 2 [K09708; EC 3.4.17.23]
* SLC9A3 (132028172): sodium/hydrogen exchanger 3 isoform X1 [K12040]
* SLC7A8 (131999808): solute carrier family 7 (L-type amino acid transporter), member 8 [K13781]
* SLC7A7 (131999788): solute carrier family 7 (L-type amino acid transporter), member 7 [K13867]
* SLC7A9 (132004836): solute carrier family 7 (L-type amino acid transporter), member 9/15 [K13868]
* 132022234: solute carrier family 7 (L-type amino acid transporter), member 9/15 [K13868]
* SLC15A1 (132002998): solute carrier family 15 (oligopeptide transporter), member 1 [K14206]
* SLC38A2 (132019612): solute carrier family 38 (sodium-coupled neutral amino acid transporter), member 2 [K14207]
* XPNPEP2 (132007740): xaa-Pro aminopeptidase 2 [K14208; EC 3.4.11.9]
* SLC36A4 (132025381): solute carrier family 36 (proton-coupled amino acid transporter) [K14209]
* SLC36A3 (132027517): solute carrier family 36 (proton-coupled amino acid transporter) [K14209]
* SLC36A2 (132027796): solute carrier family 36 (proton-coupled amino acid transporter) [K14209]
* SLC36A1 (132028339): solute carrier family 36 (proton-coupled amino acid transporter) [K14209]
* ELN (132026630): elastin [K14211]
* COL13A1 (132016379): collagen type XIII alpha [K16617]
* COL7A1 (132011288): collagen type VII alpha [K16628]
* 132018618: collagen type XXI alpha [K16629]
* COL22A1 (132014605): collagen type XXII alpha [K16630]
* COL10A1 (132017496): collagen type X alpha [K19479]
* COL2A1 (132020319): collagen alpha-1(II) chain [K19719]
* COL3A1 (132013377): collagen type III alpha [K19720]
* COL24A1 (132002080): collagen type V/XI/XXIV/XXVII, alpha [K19721]
* COL11A1 (132002263): collagen type V/XI/XXIV/XXVII, alpha [K19721]
* COL5A3 (132010954): collagen type V/XI/XXIV/XXVII, alpha [K19721]
* COL5A2 (132013378): collagen type V/XI/XXIV/XXVII, alpha [K19721]
* COL11A2 (132017867): collagen type V/XI/XXIV/XXVII, alpha [K19721]
* COL5A1 (132024266): collagen type V/XI/XXIV/XXVII, alpha [K19721]
* COL27A1 (132024482): collagen type V/XI/XXIV/XXVII, alpha [K19721]
* COL8A2 (132001615): collagen type VIII alpha [K23455]
* COL8A1 (132012275): collagen type VIII alpha [K23455]
* COL28A1 (132016310): collagen type XXVIII alpha [K23619]
* COL16A1 (132001973): collagen type XVI alpha [K24339]
* COL19A1 (132017223): collagen type XIX alpha [K24340]
* COL23A1 (132027406): collagen type XXIII alpha [K24355]
* COL25A1 (132002090): collagen type XXV alpha [K24356]
* COL20A1 (132022467): collagen type XX alpha [K24357]
* COL26A1 (132026586): collagen type XXVI alpha (EMI domain-containing protein 2) [K24358]

Name of this pathway: Protein digestion and absorption - Mustela nigripes (black-footed ferret)
KEGG pathway mnp04974
Class: Organismal Systems > Digestive system
